3-deoxy-D-manno-octulosonate biosynthesis in Bizionia myxarmorum

Class: Carbohydrate biosynthesis. Proteins placed by automatic annotation (unreviewed entries).

Sub-pathway: 3-deoxy-D-manno-octulosonate from D-ribulose 5-phosphate
Step 2 of 3: 3-deoxy-8-phosphooctulonate synthase (EC 2.5.1.55). Genes: kdsA (ES674_09080, A0A5D0R7E2)
  D-arabinose 5-phosphate + phosphoenolpyruvate + H2O = 3-deoxy-alpha-D-manno-2-octulosonate-8-phosphate + phosphate [RHEA:14053]
